EMBL GEMs Roseovarius pacificus DSM 29589: Fatty Acid Degradation
Organism: Roseovarius pacificus DSM 29589
3 reactions and 6 genes.
The model file names no subsystems; reactions are grouped by the subsystem or pathway that their identifiers have in BiGG, VMH, KEGG or MetaCyc, so a group may be only a fragment of its pathway.

- Crotonoyl-CoA + H+ + Nicotinamide adenine dinucleotide - reduced -> Butanoyl-CoA + Nicotinamide adenine dinucleotide in the cytosol. Acyl-CoA dehydrogenase (butanoyl-CoA) (EC 1.3.99.2), encoded by WP_073035851.1 or WP_073037025.1.
- H+ + Trans-Hex-2-enoyl-CoA + Nicotinamide adenine dinucleotide - reduced -> Hexanoyl-CoA (n-C6:0CoA) + Nicotinamide adenine dinucleotide in the cytosol. Acyl-CoA dehydrogenase (hexanoyl-CoA) (EC 1.3.1.44), encoded by WP_073035851.1 or WP_073037025.1 or WP_073037596.1.
- ATP + Coenzyme A + Tetradecanoate (n-C14:0) -> AMP + Diphosphate + Tetradecanoyl-CoA (n-C14:0CoA) in the cytosol. Fatty acid  CoA ligase  tetradecanoate, encoded by WP_073032943.1 or WP_073033373.1 or WP_073037432.1.

Genes: WP_073035851.1, WP_073037025.1, WP_073037596.1, WP_073032943.1, WP_073033373.1, WP_073037432.1